Parathyroid hormone synthesis, secretion and action - Chlorocebus sabaeus (green monkey)
KEGG pathway csab04928
Organism: Chlorocebus sabaeus (green monkey) (Eukaryotes > Animals > Mammals > Primates)
Projected from a reference pathway through KEGG orthologs, so not all of it need apply to this organism.
Class: Organismal Systems > Endocrine system

Parathyroid hormone (PTH) is a key regulator of calcium and phosphorus homeostasis. The principal regulators of PTH secretion are extracellular ionized calcium (Ca2+) and 1,25-dihydroxyvitamin D (1,25(OH)2D3). Under conditions of dietary Ca restriction, a decrement in serum Ca concentration induces release of PTH from the parathyroid gland. PTH acts on bone and kidney to stimulate bone turnover, increase the circulating levels of 1,25(OH)2D3 and calcium and inhibit the reabsorption of phosphate from the glomerular filtrate. This hormone exerts its actions via binding to the PTH/PTH-related peptide receptor (PTH1R). PTH1R primarily activates two sub-types of heterotrimeric Gproteins: Gs and Gq , which in turn regulate the activity of adenylyl cyclases and phospholipase C (PLC) that control the flow of cAMP/PKA and IP/PKC signaling cascades, respectively.

Interactions and regulation (reference wiring, genes placed by orthology):
Calcium cation activates CASR.
CASR activates GNAI3/GNAI1/GNAI2 and GNAQ/GNA11.
GNAI3/GNAI1/GNAI2 inhibits ADCY1 group (ADCY1, ADCY2, ADCY3, ADCY4, ADCY5, ADCY6, ADCY7, ADCY8, ADCY9).
ADCY1 group activates 3',5'-Cyclic AMP.
GNAQ/GNA11 activates PLCB3 group (PLCB3, PLCB2, PLCB4, PLCB1).
PLCB3 group activates D-myo-Inositol 1,4,5-trisphosphate.
D-myo-Inositol 1,4,5-trisphosphate activates ITPR1/ITPR2/ITPR3.
GCM1/GCM2 induces expression of PTH.
MAFB induces expression of PTH.
GATA3 induces expression of PTH.
SP1 induces expression of PTH.
FGF23 activates FGFR1.
FGFR1 binds KL.
Calcitriol activates VDR.
VDR represses expression of PTH.
MAPK1/MAPK3 activates EGR1.
EGR1 represses expression of PTH.
The complex of FGFR1 + KL indirectly activates MAPK1/MAPK3.
MAPK1/MAPK3 activates SGK1 by phosphorylation.
MAPK1/MAPK3 indirectly inhibits CYP27B1.
MAPK1/MAPK3 indirectly activates CYP24A1.
SGK1 activates WNK1 group (WNK1, WNK2, WNK3, WNK4) and NHERF1 by phosphorylation.
WNK1 group activates TRPV5 and STK39/OXSR1 by phosphorylation.
STK39/OXSR1 activates SLC12A3 by phosphorylation.
Calcium cation activates PRKCA/PRKCB/PRKCG.
PRKCA/PRKCB/PRKCG activates TRPV5 and NHERF1 by phosphorylation.
SLC34A3/SLC34A1/SLC34A2 binds NHERF1.
PTH activates PTH1R.
PTH1R activates ARRB2/ARRB1, GNAQ/GNA11, GNAS/103243499 [GNAS], GNA12/GNA13 and GNAI3/GNAI1/GNAI2.
PLCB3 group activates Diacylglycerol.
Diacylglycerol activates PRKCA/PRKCB/PRKCG.
GNA12/GNA13 activates ARHGEF1/ARHGEF11/AKAP13.
ARHGEF1/ARHGEF11/AKAP13 activates RHOA.
RHOA activates PLD1/PLD2.
GNAS/103243499 [GNAS] activates ADCY1 group.
3',5'-Cyclic AMP activates PRKACG/PRKACB/PRKACA.
PRKACG/PRKACB/PRKACA indirectly activates CYP27B1.
PRKACG/PRKACB/PRKACA indirectly inhibits CYP24A1 and MEF2A/MEF2C/MEF2D.
PRKACG/PRKACB/PRKACA activates TRPV5, NHERF1, 103227374 [EGD2], CREB1 group (CREB1, ATF2, CREB3, CREB3L4, CREB3L2, CREB3L3, CREB3L1, ATF4, CREB5, ATF6B) and RUNX2 by phosphorylation.
PRKACG/PRKACB/PRKACA indirectly induces expression of NR4A2.
NR4A2 induces expression of FGF23.
MEF2A/MEF2C/MEF2D induces expression of SOST.
RUNX2 induces expression of MMP13.
CREB1 group induces expression of TNFSF11, BCL2, CDKN1A and FOS.
ARRB2/ARRB1 activates ARAF/BRAF/RAF1.
ARAF/BRAF/RAF1 activates MAP2K1 by phosphorylation.
MAP2K1 activates MAPK1/MAPK3 by phosphorylation.
GNAI3/GNAI1/GNAI2 activates MMP14 group (MMP14, MMP15, MMP16, MMP17, MMP24, MMP25).
MMP14 group activates HBEGF.
HBEGF activates EGFR.
EGFR indirectly activates MAPK1/MAPK3.
PTHLH activates PTH1R.
The complex of 103227374 [EGD2] + JUND induces expression of BGLAP and LRP5/LRP6.
FOS binds RUNX2.

Genes:
PLD1 (103221251): phospholipase D1 [K01115; EC 3.1.4.4]
PLD2 (103242204): phospholipase D2 [K01115; EC 3.1.4.4]
BCL2 (103244166): BCL2, apoptosis regulator [K02161]
PRKCA (103243171): protein kinase [K02677; EC 2.7.11.13]
LRP5 (103214791): LDL receptor related protein 5 [K03068]
LRP6 (103218639): LDL receptor related protein 6 [K03068]
103227374: nascent polypeptide-associated complex subunit alpha-like [K03626]
PRKACG (103219549): protein kinase cAMP-activated catalytic subunit gamma [K04345; EC 2.7.11.11]
PRKACB (103224540): protein kinase cAMP-activated catalytic subunit beta [K04345; EC 2.7.11.11]
PRKACA (103234377): cAMP-dependent protein kinase catalytic subunit alpha-like [K04345; EC 2.7.11.11]
GNA12 (103246857): G protein subunit alpha 12 [K04346]
EGFR (103226055): epidermal growth factor receptor [K04361; EC 2.7.10.1]
FGFR1 (103215648): fibroblast growth factor receptor 1 [K04362; EC 2.7.10.1]
BRAF (103227022): B-Raf proto-oncogene, serine/threonine kinase [K04365; EC 2.7.11.1]
RAF1 (103228031): Raf-1 proto-oncogene, serine/threonine kinase [K04366; EC 2.7.11.1]
MAP2K1 (103245451): mitogen-activated protein kinase kinase 1 [K04368; EC 2.7.12.2]
MAPK1 (103222941): mitogen-activated protein kinase 1 [K04371; EC 2.7.11.24]
MAPK3 (103230532): mitogen-activated protein kinase 3 [K04371; EC 2.7.11.24]
ATF4 (103223345): activating transcription factor 4 [K04374]
FOS (103229352): Fos proto-oncogene, AP-1 transcription factor subunit [K04379]
ARRB2 (103242194): arrestin beta 2 [K04439]
ARRB1 (103248056): arrestin beta 1 [K04439]
JUND (103234174): JunD proto-oncogene, AP-1 transcription factor subunit [K04449]
ATF2 (103217363): activating transcription factor 2 [K04450]
MEF2C (103224375): myocyte enhancer factor 2C [K04454]
RHOA (103227629): ras homolog family member [K04513]
PTH1R (103227554): parathyroid hormone 1 receptor [K04585]
CASR (103228191): calcium sensing receptor [K04612]
GNAI3 (103224284): G protein subunit alpha i3 [K04630]
GNAI1 (103226652): G protein subunit alpha i1 [K04630]
GNAI2 (103227664): G protein subunit alpha i2 [K04630]
103243499: neuroendocrine secretory protein 55 [K04632]
GNAS (103243509): GNAS complex locus [K04632]
GNAQ (103219624): G protein subunit alpha q [K04634]
GNA11 (103233670): G protein subunit alpha 11 [K04635]
GNA13 (103243186): G protein subunit alpha 13 [K04639]
SP1 (103238395): Sp1 transcription factor [K04684]
ITPR1 (103227941): inositol 1,4,5-trisphosphate receptor type 1 [K04958]
ITPR2 (103218776): inositol 1,4,5-trisphosphate receptor type 2 [K04959]
ITPR3 (103221654): inositol 1,4,5-trisphosphate receptor type 3 [K04960]
TRPV5 (103227117): transient receptor potential cation channel subfamily V member 5 [K04974]
PTH (103239856): parathyroid hormone [K05261]
TNFSF11 (103214344): tumor necrosis factor superfamily member 11 [K05473]
PLCB3 (103233299): phospholipase [K05858; EC 3.1.4.11]
PLCB2 (103245842): phospholipase [K05858; EC 3.1.4.11]
PLCB4 (103246591): phospholipase [K05858; EC 3.1.4.11]
PLCB1 (103246657): phospholipase [K05858; EC 3.1.4.11]
CREB1 (103217717): cAMP responsive element binding protein 1 [K05870]
CDKN1A (103221583): cyclin dependent kinase inhibitor 1A [K06625]
CYP24A1 (103243965): cytochrome P450 family 24 subfamily [K07436; EC 1.14.15.16]
CYP27B1 (103238591): cytochrome P450 family 27 subfamily [K07438; EC 1.14.15.18]
MMP14 (103231446): matrix metallopeptidase 14 [K07763; EC 3.4.24.80]
MMP13 (103248347): matrix metallopeptidase 13 [K07994; EC 3.4.24.-]
MMP15 (103233079): matrix metallopeptidase 15 [K07995; EC 3.4.24.-]
MMP16 (103237094): matrix metallopeptidase 16 [K07996; EC 3.4.24.-]
MMP17 (103239426): matrix metallopeptidase 17 [K07997; EC 3.4.24.-]
MMP24 (103216031): matrix metallopeptidase 24 [K08002; EC 3.4.24.-]
MMP25 (103227132): matrix metallopeptidase 25 [K08003; EC 3.4.24.-]
ADCY1 (103226115): adenylate cyclase 1 [K08041; EC 4.6.1.1]
ADCY2 (103214981): adenylate cyclase 2 [K08042; EC 4.6.1.1]
ADCY3 (103220665): adenylate cyclase 3 [K08043; EC 4.6.1.1]
ADCY4 (103228726): adenylate cyclase 4 [K08044; EC 4.6.1.1]
ADCY5 (103228169): adenylate cyclase 5 [K08045; EC 4.6.1.1]
ADCY6 (103238242): adenylate cyclase 6 [K08046; EC 4.6.1.1]
ADCY7 (103232667): adenylate cyclase 7 [K08047; EC 4.6.1.1]
ADCY8 (103237447): adenylate cyclase 8 [K08048; EC 4.6.1.1]
ADCY9 (103227576): adenylate cyclase 9 [K08049; EC 4.6.1.1]
HBEGF (103244654): heparin binding EGF like growth factor [K08523]
RXRA (103239669): retinoid X receptor alpha [K08524]
RXRB (103221675): retinoid X receptor beta [K08525]
RXRG (103230690): retinoid X receptor gamma [K08526]
VDR (103238213): vitamin D (1,25- dihydroxyvitamin D3) receptor [K08539]
NR4A2 (103217123): nuclear receptor subfamily 4 group A member 2 [K08558]
STK39 (103217246): serine\/threonine kinase 39 [K08835; EC 2.7.11.1]
OXSR1 (103221063): oxidative stress responsive 1 [K08835; EC 2.7.11.1]
ARAF (103231895): A-Raf proto-oncogene, serine/threonine kinase [K08845; EC 2.7.11.1]
WNK1 (103218360): WNK lysine deficient protein kinase 1 [K08867; EC 2.7.11.1]
WNK2 (103219769): WNK lysine deficient protein kinase 2 [K08867; EC 2.7.11.1]
WNK3 (103232931): WNK lysine deficient protein kinase 3 [K08867; EC 2.7.11.1]
WNK4 (103243389): WNK lysine deficient protein kinase 4 [K08867; EC 2.7.11.1]
MAFB (103246024): MAF bZIP transcription factor B [K09036]
CREB5 (103226299): cAMP responsive element binding protein 5 [K09047]
CREB3 (103219209): cAMP responsive element binding protein 3 [K09048]
CREB3L4 (103223942): cAMP responsive element binding protein 3 like 4 [K09048]
CREB3L2 (103226974): cAMP responsive element binding protein 3 like 2 [K09048]
CREB3L3 (103233716): cAMP responsive element binding protein 3 like 3 [K09048]
CREB3L1 (103236571): cAMP responsive element binding protein 3 like 1 [K09048]
ATF6B (103221718): activating transcription factor 6 beta [K09049]
EGR1 (103244608): early growth response 1 [K09203]
MEF2A (103231270): myocyte enhancer factor 2A [K09260]
MEF2D (103223854): myocyte enhancer factor 2D [K09262]
RUNX2 (103221423): runt related transcription factor 2 [K09278]
ARHGEF1 (103234745): Rho guanine nucleotide exchange factor 1 [K12330]
ARHGEF11 (103223817): Rho guanine nucleotide exchange factor 11 [K12331]
PDE4D (103221883): phosphodiesterase 4D [K13293; EC 3.1.4.53]
PDE4B (103224666): phosphodiesterase 4B [K13293; EC 3.1.4.53]
PDE4C (103234171): phosphodiesterase 4C [K13293; EC 3.1.4.53]
PDE4A (103234361): cAMP-specific 3' [K13293; EC 3.1.4.53]
SGK1 (103240340): serum/glucocorticoid regulated kinase 1 [K13302; EC 2.7.11.1]
NHERF1 (103243077): SLC9A3 regulator 1 [K13365]
SLC12A3 (103233047): solute carrier family 12 member 3 [K14426]
SLC34A3 (103239567): solute carrier family 34 member 3 [K14683]
SLC34A1 (103245052): solute carrier family 34 member 1 [K14683]
SLC34A2 (103246265): solute carrier family 34 member 2 [K14683]
KL (103214258): klotho [K14756; EC 3.2.1.31]
AKAP13 (103231116): A-kinase anchoring protein 13 [K16529]
SOST (103243354): sclerostin [K16834]
GATA3 (103237862): GATA binding protein 3 [K17895]
PRKCB (103229829): protein kinase [K19662; EC 2.7.11.13]
PRKCG (103235232): protein kinase [K19663; EC 2.7.11.13]
GCM1 (103221346): glial cells missing homolog 1 [K21598]
GCM2 (103222174): glial cells missing homolog 2 [K21598]
FGF23 (103218414): fibroblast growth factor 23 [K22428]
PTHLH (103218797): parathyroid hormone like hormone [K22608]
BGLAP (103223843): osteocalcin [K22609]
